XMP biosynthesis via de novo pathway in Peromyscus maniculatus bairdii

Class: Purine metabolism. Proteins placed by automatic annotation (unreviewed entries).

Sub-pathway: XMP from IMP
Step 1 of 1: IMP dehydrogenase (EC 1.1.1.205). Genes: Impdh2 (A0A6I9L6Z8), IMPDH (A0A8C8TMD8)
  IMP + NAD(+) + H2O = XMP + NADH + H(+) [RHEA:11708]
